Protein export - Brucella canis ATCC 23365
KEGG pathway bcs03060
Organism: Brucella canis ATCC 23365 (Prokaryotes > Bacteria > Alphaproteobacteria > Brucella)
The steps and any description are KEGG's general ones. This genome's genes are matched to them by orthology.
Class: Genetic Information Processing > Folding, sorting and degradation

[Genes]
- BCAN_A1236: Hypothetical protein [K03076]
- secE (BCAN_A1272): preprotein translocase, SecE subunit [K03073]
- secG (BCAN_A1156): preprotein translocase, SecG subunit [K03075]
- secD (BCAN_A0905): protein-export membrane protein SecD [K12257]
- secD (BCAN_A1349): protein-export membrane protein SecD [K12257]
- yajC (BCAN_A0904): preprotein translocase, YajC subunit [K03210]
- oxaA (BCAN_B1044): Inner membrane protein oxaA [K03217]
- secA (BCAN_A1989): preprotein translocase, SecA subunit [K03070; EC 7.4.2.8]
- secB (BCAN_A2118): protein-export protein SecB [K03071]
- ffh (BCAN_A1864): signal recognition particle protein [K03106; EC 3.6.5.4]
- BCAN_A0036: Bacterial signal recognition particle RNA [K01983]
- ftsY (BCAN_A1978): signal recognition particle-docking protein FtsY [K03110]
- tatA (BCAN_A0896): twin-arginine translocation protein, TatA/E family [K03116]
- tatB (BCAN_A0897): twin-arginine translocation protein TatB [K03117]
- tatC (BCAN_A0898): Sec-independent protein translocase TatC [K03118]
- lepB (BCAN_A0673): signal peptidase I [K03100; EC 3.4.21.89]
- lspA (BCAN_A0154): signal peptidase II [K03101; EC 3.4.23.36]
